Ectoine biosynthesis in Marinobacter persicus

Class: Amine and polyamine biosynthesis. Proteins placed by automatic annotation (unreviewed entries).

Sub-pathway: L-ectoine from L-aspartate 4-semialdehyde
Step 1 of 3: diaminobutyrate--2-oxoglutarate transaminase (EC 2.6.1.76). Genes: SAMN05216429_107174 (A0A1I3V9H2)
  L-2,4-diaminobutanoate + 2-oxoglutarate = L-aspartate 4-semialdehyde + L-glutamate [RHEA:11160]
Step 2 of 3: diaminobutyrate acetyltransferase (EC 2.3.1.178). Genes: ectA (SAMN05216429_107173, A0A1I3V9M6)
  L-2,4-diaminobutanoate + acetyl-CoA = (2S)-4-acetamido-2-aminobutanoate + CoA + H(+) [RHEA:16901]
Step 3 of 3: ectoine synthase (EC 4.2.1.108). Genes: ectC (B0H24_10137, A0A1I3T9V5), ectC (SAMN05216429_107138, A0A1I3V7K1), SAMN05216429_1131 (A0A1I3XXX0)
  (2S)-4-acetamido-2-aminobutanoate = L-ectoine + H2O [RHEA:17281]
